Other types of O-glycan biosynthesis - Sphingomonas hengshuiensis
KEGG pathway sphi00514
Organism: Sphingomonas hengshuiensis (Prokaryotes > Bacteria > Alphaproteobacteria > Sphingomonas)
Genes are placed on KEGG's reference pathway by orthology. The organism may not use every step.
Class: Metabolism > Glycan biosynthesis and metabolism

O-linked glycosylation is the attachment of monosaccharides to the hydroxyl groups of amino acids, mostly serine and threonine, and is found in eukaryotes, archaea and bacteria. O-glycans exhibit diverse types of modifications where the innermost monosaccharide is N-acetylgalactosamine (map00512), mannose in mammals (map00515), and others (this map) including N-acetylglucosamine, fucose, glucose, galactose, mannose in yeast and arabinose in plants.

Reactions
Dolichyl phosphate D-mannose + [Protein]-L-serine <=> Dolichyl phosphate + G13027 (R07620, EC 2.4.1.109). Catalysed by dolichyl-phosphate-mannose-protein mannosyltransferase: TS85_03370.
